Regulon: NAC071 targets
Species: Arabidopsis thaliana
Database: PlantRegMap
Transcription factor gene: AT4G17980

Targets with a motif in open or footprinted chromatin (310):
SRF1, AT2G41780, PBD2, AT5G60250, AT4G38552, AT4G17700, AT5G20310, AT2G18190, HIR2, AT4G20250, AT1G77350, DREB2C, APX3, CYP81D8, AT1G73340, AT3G51190, AT2G30840, AT5G06890, AT5G01460, UGT72E1, AT1G15385, AT1G05700, AT5G60285, MUR3, AT1G24159,
AT3G06780, VAG2, ORP2A, AT2G02370, GMI1, AT1G76994, AT3G62850, PRXIIF, AT3G03060, AT2G41170, DAZ2, AT4G28025, AT5G15190, GLP10, AT2G25830, NFU5, AT1G77730, AT4G28460, AT3G27150, AT1G52430, AT1G77770, AT3G57900, AT3G52350, AT5G21080, AT4G00651,
ATSUV3, AT3G11415, NAP7, AT5G10190, AT5G46090, AT5G57960, TET2, AT3G62630, AT1G75870, ELF4, AT3G59840, AT1G24090, AT5G40690, AT1G26410, AT1G11572, AT2G46995, AT2G35360, AT1G52330, PHB5, AT1G05220, SAC52, SAR2, AT1G02330, AT1G50930, SRO2,
WRKY33, AT2G44710, AT4G19440, AT5G55150, AT5G49900, AT1G35330, AT5G48460, AT1G69030, AT5G47290, AT2G18193, AT4G08555, AT4G30993, AT1G64850, AT3G46690, PTR6, WRKY23, AT3G45230, IQD3, PIA1, AT5G11850, AT2G31410, CPK5, UGT74E2, AT2G46620, AT5G57570,
ELC-Like, AT2G31810, AT1G03350, AT5G57480, AT3G19240, ADH1, PP2-B11, GXMT1, AT1G07120, MGT7, GRP2B, TGA9, AT1G61880, AT3G53490, AT1G24030, ATB' ALPHA, AT1G73530, AT5G06520, OVA4, AT3G51670, NUC-L2, AT2G02660, LIP1, Toc90, AT1G49900,
CLE9, PUP16, AT5G01030, AT1G19690, AT3G01490, GSO2, CYP718, CI51, AT5G51080, CAM3, AT4G36032, PCAP1, ABCF2, AT1G51890, AT5G06970, ZF3, AT1G27000, PDIL1-3, AT1G48953, AT3G10680, AT2G40020, AT4G12735, AT1G03440, AT1G15680, AT1G03640,
GLX2-5, AT1G14810, AT2G20635, AT4G38560, FHY1, AT1G76360, EDA7, AT5G38610, AT4G24790, GAE2, WLIM2a, RRP4, AT1G60995, ZR3, AT1G07500, AT4G23895, ENODL7, CEP2, AT2G38790, PLDGAMMA1, ATS1, AT5G12050, WAK2, AT3G05170, AT5G66052,
MNS2, AT1G69630, AT1G49150, PHYB, MYB45, IGMT1, YUC8, AFP2, TTL3, AT5G54450, AT1G77340, BIGYIN, AT1G17960, AT5G58610, AT1G17510, XTH8, PBA1, CUE1, AT3G01860, ftsh10, AT3G22850, AT5G47300, SRO4, ERD14, SEN2,
AT4G02930, AT2G40081, AT4G09630, AT2G18340, PAE1, ABC4, AT3G60410, KNAT5, ABCB4, SIGA, AT2G36300, CYP89A2, AT4G04925, CRF5, CSLB01, MIRO2, 2-Cys Prx B, AT3G57910, U1A, DIS1, NAC010, AT3G05193, AT3G21790, AT5G15390, AT1G17430,
PP2-B10, AT5G09310, NF-YB2, AT1G62310, AT3G57020, AT1G09870, AT1G62820, AT5G57970, NAC13, BRX, AT3G21781, GDCH, AT2G41640, SRO5, Hop3, AT4G21630, AT3G26720, BHLH100, AT2G40010, AT5G14730, AT1G49140, PUB19, AT3G25573, MYB121, AT2G31800,
AT5G67550, AT2G24370, KT1, IAA18, AT1G62870, ABCA3, ICK1, AT5G06280, AT3G57000, AT1G68950, AT3G18620, GATL5, BZIP49, UGT73C6, FACE2, MGE1, AT4G18540, AT3G15040, AT4G12405, AT3G27880, AT1G17310, AT1G71940, AT3G10760, AT5G14495, AT1G18900,
AT1G14315, AT2G32600, AT2G35880, PLL5, AT5G18490, TIL, AT2G36200, APD2, AT2G23270, AT1G77992, ROC4, PTAC16, AT3G46700, AT5G02385, AT2G04050, AT1G18060, AT5G10980, PDS3, RHF1A, AT2G19700, AT3G09020, AT4G23515, AT3G63290, CYP88A3, AT2G38823,
AT5G25475, OBE2, AT5G24080, AT2G29360, MIR391, AT1G24080, AT4G27290, ATL6, OFP17, PP2-B1
